DTTP biosynthesis in Thiothrix nivea DSM 5205

Class: Pyrimidine metabolism. Proteins placed by automatic annotation (unreviewed entries).

Member: thymidylate synthase (EC 2.1.1.45). Genes: thyA (Thini_0749, A0A656HEC6)
  dUMP + (6R)-5,10-methylene-5,6,7,8-tetrahydrofolate = 7,8-dihydrofolate + dTMP [RHEA:12104]
